Mitochondrial ribosome-associated quality control

Organism: Caenorhabditis elegans
Source: Reactome R-CEL-9937383; GO: mitochondrial translational termination (GO:0070126)

Inferred computationally, by protein orthology, from the curated human pathway; names of forms and residue numbers follow that pathway's proteins.

Part of: Mitochondrial translation

Evidence (PubMed): 33966939, 27029019, 20186120, 33243891, 34923906

Steps:

1. 55S mitochondrial ribosome:non-stop mRNA binds ICT1 (MRPL58)
Equation: 55S ribosome:non-stop mRNA:peptidyl-tRNA at P-site:tRNA at E-site [mitochondrial inner membrane] + mrpl-58 [mitochondrial matrix] -> 55S ribosome:non-stop mRNA:peptidyl-tRNA at P-site:tRNA at E-site:ICT1 [mitochondrial inner membrane]
Where:
  55S ribosome:non-stop mRNA:peptidyl-tRNA at P-site:tRNA at E-site = complex of Ghost homologue of non-stop mRNA, 55S ribosome, Ghost homologue of Mature tRNA with 3' CCA, peptidyl-tRNA with elongated peptide
  55S ribosome = complex of 28S ribosomal subunit, 39S ribosomal subunit
  28S ribosomal subunit = complex of mrps-15, mrps-25, mrps-9, dap-3, let-630, mrps-34, mrps-10, mrps-22, Ghost homologue of MRPS12, mrps-16, mrps-2, mrps-27, mrps-35, mrps-17, 2O16 (Y54G9A.7), ERAL1 (eral-1), mrps-28, oxy-5, mrps-26, MRPS18A,B,C, mrps-21, mrps-23, Ghost homologue of Mitochondrial 12S rRNA, CHCHD1 (C24D10.6), mrps-11, mrps-24, mrps-33, mrps-6, mrps-5, mrps-30, mrps-31, mrps-7, mrps-14
  MRPS18A,B,C = any of mrps-18A, mrps-18B, mrps-18.C
  39S ribosomal subunit = complex of mrpl-48, mrpl-53, Ghost homologue of Mitochondrial 16S rRNA, mrpl-13, mrpl-36, Ghost homologue of MRPL27, mrps-18C, mrpl-58, mrpl-22, mrpl-19, 2 oxa-1, MRPL32 (mrpl-32)(1-188), mrpl-11, mrpl-16, mrpl-37, mrpl-51, mrpl-17, mrpl-38, mrpl-44, mrpl-47, mrpl-35, GADD45GIP1 (K07A1.10), mrpl-10, Ghost homologue of MRPL34, mrpl-4, mrpl-50, mrpl-30, mrpl-9, mrpl-1, mrpl-20, Ghost homologue of MRPL52, mrpl-46, mrpl-34, mrpl-23, Ghost homologue of MRPL33, mrpl-21, mrpl-18, mrpl-24, mrpl-54, mrpl-55, mrpl-49, Ghost homologue of MT-TV, mrpl-15, mrpl-45, mrpl-39, Ghost homologue of MRPL14, mrpl-12, mrpl-40, Ghost homologue of MRPL57, mrpl-28, mrpl-2, Ghost homologue of MRPL42, mrpl-41
  55S ribosome:non-stop mRNA:peptidyl-tRNA at P-site:tRNA at E-site:ICT1 = complex of Ghost homologue of non-stop mRNA, 55S ribosome, mrpl-58, Ghost homologue of Mature tRNA with 3' CCA, peptidyl-tRNA with elongated peptide
Evidence (PubMed): 27029019, 20186120, 33878294

Members (77): C24D10.6, K07A1.10, Y54G9A.7, dap-3, eral-1, let-630, mrpl-1, mrpl-10, mrpl-11, mrpl-12, mrpl-13, mrpl-15, mrpl-16, mrpl-17, mrpl-18, mrpl-19, mrpl-2, mrpl-20, mrpl-21, mrpl-22, mrpl-23, mrpl-24, mrpl-28, mrpl-30, mrpl-32, mrpl-34, mrpl-35, mrpl-36, mrpl-37, mrpl-38, mrpl-39, mrpl-4, mrpl-40, mrpl-41, mrpl-44, mrpl-45, mrpl-46, mrpl-47, mrpl-48, mrpl-49, mrpl-50, mrpl-51, mrpl-53, mrpl-54, mrpl-55, mrpl-58, mrpl-9, mrps-10, mrps-11, mrps-14, mrps-15, mrps-16, mrps-17, mrps-18.C, mrps-18A, mrps-18B, mrps-18C, mrps-2, mrps-21, mrps-22, mrps-23, mrps-24, mrps-25, mrps-26, mrps-27, mrps-28, mrps-30, mrps-31, mrps-33, mrps-34, mrps-35, mrps-5, mrps-6, mrps-7, mrps-9, oxa-1, oxy-5